A KEGG organism pathway
Organism: Rhodophyticola porphyridii (Prokaryotes > Bacteria > Alphaproteobacteria > Rhodophyticola)
Derived from the reference map by orthology, which does not show that the pathway is active here.
Only part of this genome's gene assignments is listed here.

[Reaction sequence 1]
1) Glycine + Lipoylprotein <=> [Protein]-S8-aminomethyldihydrolipoyllysine + CO2 (R03425, EC 1.4.4.2). Catalysed by glycine cleavage system P protein (glycine dehydrogenase): gcvP (ABWH90_13825).
2) [Protein]-S8-aminomethyldihydrolipoyllysine + Tetrahydrofolate <=> Dihydrolipoylprotein + 5,10-Methylenetetrahydrofolate + Ammonia (R04125, EC 2.1.2.10). Catalysed by glycine cleavage system T protein (aminomethyltransferase): gcvT (ABWH90_13835).
3) Dihydrolipoylprotein => Lipoylprotein. Dihydrolipoylprotein + NAD+ <=> Lipoylprotein + NADH + H+ (R03815, EC 1.8.1.4). Catalysed by dihydrolipoyl dehydrogenase: lpdA (ABWH90_05500), lpdA (ABWH90_12845).
4) From the substrate of step 2: Glycine + Tetrahydrofolate => Ammonia + 5,10-Methylenetetrahydrofolate. Glycine + Tetrahydrofolate + NAD+ <=> 5,10-Methylenetetrahydrofolate + Ammonia + CO2 + NADH + H+ (R01221, EC 1.4.1.27). Catalysed by glycine cleavage system P protein (glycine dehydrogenase): gcvP; dihydrolipoyl dehydrogenase: lpdA; glycine cleavage system T protein (aminomethyltransferase): gcvT; glycine cleavage system H protein: gcvH (ABWH90_13830).

[Reaction sequence 2 (genes listed for only part of it)]
1) Betaine => N,N-Dimethylglycine. Reaction R13016.
2) N,N-Dimethylglycine => Sarcosine. Reaction R01564 or R01565 or R13028.
3) Sarcosine => Glycine. Sarcosine + H2O + Oxygen <=> Glycine + Formaldehyde + Hydrogen peroxide (R00610, EC 1.5.3.1). Catalysed by sarcosine oxidase, subunit gamma: ABWH90_07460. Alternatively: Sarcosine + Tetrahydrofolate + Oxygen <=> Glycine + 5,10-Methylenetetrahydrofolate + Hydrogen peroxide (R12967, EC 1.5.3.24). Catalysed by sarcosine oxidase, subunit gamma: ABWH90_07460.
4) Glycine <=> L-Serine. 5,10-Methylenetetrahydrofolate + Glycine + H2O <=> Tetrahydrofolate + L-Serine (R00945, EC 2.1.2.1). Catalysed by glycine hydroxymethyltransferase: glyA (ABWH90_10740).
5) L-Serine => Pyruvate. L-Serine <=> Pyruvate + Ammonia (R00220, EC 4.3.1.19). Catalysed by threonine dehydratase: ABWH90_04225.

[Reaction sequence 3 (genes listed for only part of it)]
1) 3-Phospho-D-glycerate <=> 3-Phosphonooxypyruvate. 3-Phospho-D-glycerate + NAD+ <=> 3-Phosphonooxypyruvate + NADH + H+ (R01513, EC 1.1.1.95). Catalysed by D-3-phosphoglycerate dehydrogenase / 2-oxoglutarate reductase: serA (ABWH90_16705).
2) 3-Phosphonooxypyruvate <=> O-Phospho-L-serine. Reaction R04173.
3) O-Phospho-L-serine => L-Serine. O-Phospho-L-serine + H2O <=> L-Serine + Orthophosphate (R00582, EC 3.1.3.3). Catalysed by phosphoserine phosphatase: serB (ABWH90_16820).

[Further reactions]
* 4-Phospho-L-aspartate => L-Aspartate 4-semialdehyde. L-Aspartate 4-semialdehyde + Orthophosphate + NADP+ <=> 4-Phospho-L-aspartate + NADPH + H+ (R02291, EC 1.2.1.11). Catalysed by aspartate-semialdehyde dehydrogenase: ABWH90_17780.
* O-Phospho-L-homoserine => L-Threonine. O-Phospho-L-homoserine + H2O <=> L-Threonine + Orthophosphate (R01466, EC 4.2.3.1). Catalysed by threonine synthase: thrC (ABWH90_03580).
* Aminoacetone => Methylglyoxal. Aminoacetone + H2O + Oxygen <=> Methylglyoxal + Ammonia + Hydrogen peroxide (R02529, EC 1.4.3.4). Catalysed by monoamine oxidase: ABWH90_13870.
* Glycine <=> Glyoxylate. Glycine + 2-Oxoglutarate <=> Glyoxylate + L-Glutamate (R00372, EC 2.6.1.44). Catalysed by alanine-glyoxylate transaminase / serine-glyoxylate transaminase / serine-pyruvate transaminase: ABWH90_06755, ABWH90_11720.
* Glycine => 5-Aminolevulinate. Succinyl-CoA + Glycine <=> 5-Aminolevulinate + CoA + CO2 (R00830, EC 2.3.1.37). Catalysed by 5-aminolevulinate synthase: hemA (ABWH90_08845).
* L-Threonine => 2-Oxobutanoate. L-Threonine <=> 2-Oxobutanoate + Ammonia (R00996, EC 4.3.1.19). Catalysed by threonine dehydratase: ABWH90_04225.
* L-Threonine => L-2-Amino-3-oxobutanoic acid. L-Threonine + NAD+ <=> L-2-Amino-3-oxobutanoic acid + NADH + H+ (R01465, EC 1.1.1.103). Catalysed by threonine 3-dehydrogenase: tdh (ABWH90_18490).
* L-Serine <=> Hydroxypyruvate. L-Serine + Pyruvate <=> Hydroxypyruvate + L-Alanine (R00585, EC 2.6.1.51). Catalysed by alanine-glyoxylate transaminase / serine-glyoxylate transaminase / serine-pyruvate transaminase: ABWH90_06755, ABWH90_11720.
* L-Serine <=> Glycine. L-Serine + Glyoxylate <=> Hydroxypyruvate + Glycine (R00588, EC 2.6.1.45). Catalysed by alanine-glyoxylate transaminase / serine-glyoxylate transaminase / serine-pyruvate transaminase: ABWH90_06755, ABWH90_11720.
* L-Serine => L-Tryptophan. L-Serine + Indoleglycerol phosphate <=> L-Tryptophan + D-Glyceraldehyde 3-phosphate + H2O (R02722, EC 4.2.1.20). Catalysed by tryptophan synthase alpha chain: trpA (ABWH90_11930).
* 2-Phospho-D-glycerate <=> 3-Phospho-D-glycerate (R01518, EC 5.4.2.12). Catalysed by 2,3-bisphosphoglycerate-independent phosphoglycerate mutase: gpmI (ABWH90_16410).

This pathway is Glycine, serine and threonine metabolism - Rhodophyticola porphyridii.
KEGG pathway rpoh00260
Class: Metabolism > Amino acid metabolism

[Modules complete in this genome]
* Glycine cleavage system (M00621)
